Organism: Glycine max
Source: MapMan bin assignment (PLAZA 5.0)

Genes assigned to this bin (2):
- LOC100787183 (T-complex protein 1 subunit epsilon)
- LOC100817323 (T-complex protein 1 subunit epsilon)

MapMan bin: Cytoskeleton organisation > actin and tubulin folding > CCT chaperonin folding complex > subunit epsilon (CCT5)
Identifier: 20.3.1.5
Parent bin: Cytoskeleton organisation > actin and tubulin folding > CCT chaperonin folding complex
